# Various types of N-glycan biosynthesis - Myxocyprinus asiaticus (Chinese sucker)
KEGG pathway masi00513
Organism: Myxocyprinus asiaticus (Chinese sucker) (Eukaryotes > Animals > Fishes > Cypriniformes)
Projected from a reference pathway through KEGG orthologs, so not all of it need apply to this organism.
Class: Metabolism > Glycan biosynthesis and metabolism

Reactions
- (Glc)3 (GlcNAc)2 (Man)9 (PP-Dol)1 + Protein asparagine => Dolichyl diphosphate + (Glc)3 (GlcNAc)2 (Man)9 (Asn)1. Protein asparagine + G00008 <=> Dolichyl diphosphate + G00009 (R05976, EC 2.4.99.18). Catalysed by dolichyl-diphosphooligosaccharide---protein glycosyltransferase subunit 4: ost4 (127436466); dolichyl-diphosphooligosaccharide---protein glycosyltransferase: 127432845, 127433321, 127452506, 127454481; dolichyl-diphosphooligosaccharide---protein glycosyltransferase subunit 1 (ribophorin I): 127426317; dolichyl-diphosphooligosaccharide---protein glycosyltransferase subunit DDOST/WBP1: 127419003; dolichyl-diphosphooligosaccharide---protein glycosyltransferase subunit MAGT1/TUSC3: 127412811, 127417558, 127444131, 127444533; oligosaccharyltransferase complex subunit OSTC: 127445075.
- (GlcNAc)2 (Man)9 (Asn)1 => (GlcNAc)2 (Man)8 (Asn)1. H2O + G00011 <=> D-Mannose + G10694 (R06722, EC 3.2.1.209). Catalysed by endoplasmic reticulum Man9GlcNAc2 1,2-alpha-mannosidase: 127421073, 127428602, 127430587, man1b1b (127439488).
- (GlcNAc)2 (Man)8 (Asn)1 => (GlcNAc)2 (Man)5 (Asn)1. G10694 + 3 H2O <=> G00012 + 3 D-Mannose (R12479, EC 3.2.1.113). Catalysed by mannosyl-oligosaccharide alpha-1,2-mannosidase: 127410250, 127416049, 127446773, 127447866, 127453113, 127453596.
- (GlcNAc)2 (Man)5 (Asn)1 => (GlcNAc)3 (Man)5 (Asn)1. UDP-N-acetyl-D-glucosamine + G00012 <=> UDP + G00013 (R05983, EC 2.4.1.101). Catalysed by alpha-1,3-mannosyl-glycoprotein beta-1,2-N-acetylglucosaminyltransferase: 127420974, 127422332, mgat1b (127425462), 127430176.
- (GlcNAc)3 (Man)5 (Asn)1 => (GlcNAc)3 (Man)3 (Asn)1. G00013 + 2 H2O <=> G00014 + 2 alpha-D-Mannose (R05984, EC 3.2.1.114). Catalysed by alpha-mannosidase II: 127426773, man2a2 (127435890), 127437632, man2a1 (127439837).
- (GlcNAc)3 (Man)3 (Asn)1 => (GlcNAc)4 (Man)3 (Asn)1. UDP-N-acetyl-D-glucosamine + G00014 <=> UDP + G00015 (R05985, EC 2.4.1.143). Catalysed by alpha-1,6-mannosyl-glycoprotein beta-1,2-N-acetylglucosaminyltransferase: 127409674, 127409686, 127416323, 127416329.
- (GlcNAc)4 (Man)3 (Asn)1 => Core fucose. GDP-L-fucose + G00015 <=> GDP + Core fucose (R05988, EC 2.4.1.68). Catalysed by glycoprotein 6-alpha-L-fucosyltransferase: 127409650, 127411260, 127415546, 127455140.
- Core fucose => (Gal)2 (GlcNAc)4 (LFuc)1 (Man)3 (Asn)1. 2 UDP-D-galactose + Core fucose <=> 2 UDP + G00017 (R05989, EC 2.4.1.38). Catalysed by beta-1,4-galactosyltransferase 1: b4galt1l (127412632), 127417611, 127443998, b4galt1 (127445014); beta-1,4-galactosyltransferase 2: b4galt2 (127441599), 127442145; beta-1,4-galactosyltransferase 3: 127419072, 127420435, 127453482, si:dkey-199f5.8 (127454626).
- (GlcNAc)3 (Man)3 (Asn)1 => (GlcNAc)3 (LFuc)1 (Man)3 (Asn)1. GDP-L-fucose + G00014 <=> GDP + G10770 (R09319, EC 2.4.1.68). Catalysed by glycoprotein 6-alpha-L-fucosyltransferase: 127409650, 127411260, 127415546, 127455140.
- (Gal)1 (GlcNAc)3 (LFuc)1 (Man)3 (Asn)1 => (Gal)1 (GlcNAc)2 (LFuc)1 (Man)3 (Asn)1. G13057 + H2O <=> N-Acetyl-D-glucosamine + G13058 (R09323, EC 3.2.1.52). Catalysed by hexosaminidase: 127422771, 127427041, 127450235, 127451870.
- UDP-N-acetyl-D-glucosamine + N-Acetyl-D-glucosaminyldiphosphodolichol <=> UDP + N,N'-Chitobiosyldiphosphodolichol (R05970, EC 2.4.1.141). Catalysed by beta-1,4-N-acetylglucosaminyltransferase: 127418287, 127431047; beta-1,4-N-acetylglucosaminyltransferase: 127431828.
- GDP-D-mannose + N,N'-Chitobiosyldiphosphodolichol <=> GDP + G00003 (R05972, EC 2.4.1.142). Catalysed by beta-1,4-mannosyltransferase: 127450099, 127451554.
- GDP-D-mannose + G00003 <=> GDP + G00004 (R05973, EC 2.4.1.132). Catalysed by alpha-1,3/alpha-1,6-mannosyltransferase: alg2 (127453938).
- UDP-N-acetyl-D-glucosamine + G00015 <=> UDP + G00020 (R05987, EC 2.4.1.145). Catalysed by alpha-1,3-mannosylglycoprotein beta-1,4-N-acetylglucosaminyltransferase A/B: 127412847, 127413381, mgat4b (127417540), 127417658, 127447096, 127448459.
- G00005 + GDP-D-mannose <=> G10526 + GDP (R06127, EC 2.4.1.131). Catalysed by alpha-1,2-mannosyltransferase: alg11 (127443703), 127444930.
- G10526 + GDP-D-mannose <=> G00006 + GDP (R06128, EC 2.4.1.131). Catalysed by alpha-1,2-mannosyltransferase: alg11, 127444930.
- GDP-D-mannose + G00004 <=> GDP + G00005 (R06238, EC 2.4.1.257). Catalysed by alpha-1,3/alpha-1,6-mannosyltransferase: alg2.
- Dolichyl phosphate D-mannose + G00006 <=> Dolichyl phosphate + G10595 (R06258, EC 2.4.1.258). Catalysed by alpha-1,3-mannosyltransferase: 127440434, 127441914.
- Dolichyl phosphate D-mannose + G10596 <=> Dolichyl phosphate + G10597 (R06260, EC 2.4.1.260). Catalysed by alpha-1,6-mannosyltransferase: alg12 (127435332).
- Dolichyl phosphate D-mannose + G10597 <=> Dolichyl phosphate + G00007 (R06261, EC 2.4.1.261). Catalysed by alpha-1,2-mannosyltransferase: 127426852, 127439859.

Interactions and regulation (reference wiring, genes placed by orthology)
- man1b1b group (man1b1b, 127421073 [MAN1B], 127428602 [MAN1B], 127430587 [MAN1B]) is linked to 127410250 [MAN1A_C] group (127410250 [MAN1A_C], 127416049 [MAN1A_C], 127446773 [MAN1A_C], 127447866 [MAN1A_C], 127453113 [MAN1A_C], 127453596 [MAN1A_C]) (relation type not given).
- 127410250 [MAN1A_C] group is linked to mgat1b group (mgat1b, 127420974 [MGAT1], 127422332 [MGAT1], 127430176 [MGAT1]) (relation type not given).
- mgat1b group is linked to man2a2 group (man2a2, man2a1, 127426773 [MAN2], 127437632 [MAN2]) (relation type not given).
- man2a2 group is linked to 127409674 [MGAT2] group (127409674 [MGAT2], 127409686 [MGAT2], 127416323 [MGAT2], 127416329 [MGAT2]) (relation type not given).

Other genes on the map
- 127441404: CMP-N-acetylneuraminate-beta-1,4-galactoside alpha-2,3-sialyltransferase-like isoform X1 [K00781; EC 2.4.3.6]
- 127442441: CMP-N-acetylneuraminate-beta-1,4-galactoside alpha-2,3-sialyltransferase-like isoform X1 [K00781; EC 2.4.3.6]
- 127445909: CMP-N-acetylneuraminate-beta-1,4-galactoside alpha-2,3-sialyltransferase-like isoform X1 [K00781; EC 2.4.3.6]
- st3gal3a (127448682): ST3 beta-galactoside alpha-2,3-sialyltransferase 3a isoform X1 [K00781; EC 2.4.3.6]
- 127435661: N-acetyl-beta-glucosaminyl-glycoprotein 4-beta-N-acetylgalactosaminyltransferase 1-like [K09657; EC 2.4.1.244]
- 127437087: N-acetyl-beta-glucosaminyl-glycoprotein 4-beta-N-acetylgalactosaminyltransferase 1-like [K09657; EC 2.4.1.244]
- 127440030: N-acetyl-beta-glucosaminyl-glycoprotein 4-beta-N-acetylgalactosaminyltransferase 1-like [K09657; EC 2.4.1.244]
- 127452144: N-acetyl-beta-glucosaminyl-glycoprotein 4-beta-N-acetylgalactosaminyltransferase 1-like isoform X1 [K09657; EC 2.4.1.244]
- 127419100: beta-hexosaminidase subunit beta-like isoform X1 [K12373; EC 3.2.1.52]
- 127435567: beta-hexosaminidase subunit alpha-like [K12373; EC 3.2.1.52]
- 127437672: beta-hexosaminidase subunit alpha-like [K12373; EC 3.2.1.52]
- 127440128: beta-hexosaminidase subunit beta-like isoform X1 [K12373; EC 3.2.1.52]
- mgat4c (127417305): alpha-1,3-mannosyl-glycoprotein 4-beta-N-acetylglucosaminyltransferase C [K13748; EC 2.4.1.201, 2.4.1.145]
- 127418921: alpha-1,3-mannosyl-glycoprotein 4-beta-N-acetylglucosaminyltransferase C-like [K13748; EC 2.4.1.201, 2.4.1.145]
- 127420040: alpha-1,3-mannosyl-glycoprotein 4-beta-N-acetylglucosaminyltransferase C-like isoform X1 [K13748; EC 2.4.1.201, 2.4.1.145]
- 127456399: alpha-1,3-mannosyl-glycoprotein 4-beta-N-acetylglucosaminyltransferase C-like [K13748; EC 2.4.1.201, 2.4.1.145]

Modules complete in this genome
- N-glycosylation by oligosaccharyltransferase (M00072)
